L-histidine biosynthesis in Zavarzinia compransoris

Class: Amino-acid biosynthesis. Proteins placed by automatic annotation (unreviewed entries).

Sub-pathway: L-histidine from 5-phospho-alpha-D-ribose 1-diphosphate
Step 1 of 9: ATP phosphoribosyltransferase (EC 2.4.2.17). Genes: hisG (DKG75_16935, A0A317DXK2)
  1-(5-phospho-beta-D-ribosyl)-ATP + diphosphate = 5-phospho-alpha-D-ribose 1-diphosphate + ATP [RHEA:18473]
Step 2 of 9: phosphoribosyl-ATP diphosphatase (EC 3.6.1.31). Genes: hisE (DKG75_11600, A0A317E208)
  1-(5-phospho-beta-D-ribosyl)-ATP + H2O = 1-(5-phospho-beta-D-ribosyl)-5'-AMP + diphosphate + H(+) [RHEA:22828]
Step 3 of 9: phosphoribosyl-AMP cyclohydrolase (EC 3.5.4.19); phosphoribosyl-ATP diphosphatase (EC 3.6.1.31). Genes: hisI (DKG75_16490, A0A317E0Q8)
  1-(5-phospho-beta-D-ribosyl)-5'-AMP + H2O = 1-(5-phospho-beta-D-ribosyl)-5-[(5-phospho-beta-D-ribosylamino)methylideneamino]imidazole-4-carboxamide [RHEA:20049]
  1-(5-phospho-beta-D-ribosyl)-ATP + H2O = 1-(5-phospho-beta-D-ribosyl)-5'-AMP + diphosphate + H(+) [RHEA:22828]
Step 4 of 9: 1-(5-phosphoribosyl)-5-[(5-phosphoribosylamino)methylideneamino]imidazole-4-carboxamide isomerase (EC 5.3.1.16). Genes: hisA (DKG75_11590, A0A317E7J4)
  1-(5-phospho-beta-D-ribosyl)-5-[(5-phospho-beta-D-ribosylamino)methylideneamino]imidazole-4-carboxamide = 5-[(5-phospho-1-deoxy-D-ribulos-1-ylimino)methylamino]-1-(5-phospho-beta-D-ribosyl)imidazole-4-carboxamide [RHEA:15469]
Step 5 of 9: imidazole glycerol-phosphate synthase (EC 4.3.2.10). Genes: hisF (DKG75_11595, A0A317E1X0)
  5-[(5-phospho-1-deoxy-D-ribulos-1-ylimino)methylamino]-1-(5-phospho-beta-D-ribosyl)imidazole-4-carboxamide + L-glutamine = D-erythro-1-(imidazol-4-yl)glycerol 3-phosphate + 5-amino-1-(5-phospho-beta-D-ribosyl)imidazole-4-carboxamide + L-glutamate + H(+) [RHEA:24793]
Step 5 of 9: imidazole glycerol-phosphate synthase (EC 4.3.2.10); glutaminase (EC 3.5.1.2). Genes: hisH (DKG75_11585, A0A317E387)
  5-[(5-phospho-1-deoxy-D-ribulos-1-ylimino)methylamino]-1-(5-phospho-beta-D-ribosyl)imidazole-4-carboxamide + L-glutamine = D-erythro-1-(imidazol-4-yl)glycerol 3-phosphate + 5-amino-1-(5-phospho-beta-D-ribosyl)imidazole-4-carboxamide + L-glutamate + H(+) [RHEA:24793]
  L-glutamine + H2O = L-glutamate + NH4(+) [RHEA:15889]
Step 6 of 9: imidazoleglycerol-phosphate dehydratase (EC 4.2.1.19). Genes: hisB (DKG75_11575, A0A317E0R3)
  D-erythro-1-(imidazol-4-yl)glycerol 3-phosphate = 3-(imidazol-4-yl)-2-oxopropyl phosphate + H2O [RHEA:11040]
Step 7 of 9: histidinol-phosphate transaminase (EC 2.6.1.9). Genes: hisC (DKG75_18300, A0A317E1A0)
  L-histidinol phosphate + 2-oxoglutarate = 3-(imidazol-4-yl)-2-oxopropyl phosphate + L-glutamate [RHEA:23744]
Step 9 of 9: histidinol dehydrogenase (EC 1.1.1.23). Genes: hisD (DKG75_16930, A0A317DVH1)
  L-histidinol + 2 NAD(+) + H2O = L-histidine + 2 NADH + 3 H(+) [RHEA:20641]

Not placed at a step:
Other members. Genes: hisZ (DKG75_11515, A0A317E3A6)
